# Cellular respiration > tricarboxylic acid cycle > isocitrate dehydrogenase heterodimer > regulatory component

Organism: Actinidia chinensis
Source: MapMan bin assignment (PLAZA 5.0)

Genes assigned to this bin (4):
Actinidia17386, Actinidia20563, Actinidia22911, Actinidia32014

Identifier: 2.3.3.2
Parent bin: Cellular respiration > tricarboxylic acid cycle > isocitrate dehydrogenase heterodimer
